# Moraxella bovis SAM109243

Carbohydrate-active enzymes of this genome, by CAZy family (locus or protein name [GenBank protein]).
Taxonomy ID: 476
Lineage: cellular organisms; Bacteria; Pseudomonadati; Pseudomonadota; Gammaproteobacteria; Moraxellales; Moraxellaceae; Moraxella
Glycoside Hydrolases (GH) in 9 proteins; GlycosylTransferases (GT) in 18 proteins; Carbohydrate Esterases (CE) in 1 proteins; Carbohydrate-Binding Modules (CBM) in 5 proteins

GH3 (1): LP111_08195 (NagZ) [UZA53221.1]
GH23 (4): LP111_04875 [UZA55172.1]; LP111_11035 [UZA53724.1]; LP111_08410 [UZA53257.1]; LP111_08710 [UZA53314.1]
GH23+CBM50+CBM50+CBM50+CBM50+CBM50+CBM50 (1): LP111_09790 [UZA53502.1]
GH103 (2): LP111_00725 [UZA54418.1]; LP111_05270 [UZA55247.1]
GHnc (1): LP111_14455 [UZA55788.1]
GT2 (1): LP111_13455 [UZA54163.1]
GT2+GT2 (2): LP111_13470 [UZA54166.1]; LP111_06745 [UZA55514.1]
GT4 (3): LP111_06720 [UZA55509.1]; LP111_07855 [UZA53160.1]; LP111_06735 [UZA55512.1]
GT19 (1): LP111_02885 [UZA54809.1]
GT25 (2): LP111_06730 [UZA55511.1]; LP111_06740 [UZA55513.1]
GT28 (1): LP111_10495 (MurG) [UZA53623.1]
GT30 (1): LP111_10010 [UZA53538.1]
GT32 (1): LP111_06725 [UZA55510.1]
GT51 (3): LP111_03010 [UZA54829.1]; LP111_04540 (MtgA) [UZA55669.1]; LP111_08695 (MrcB) [UZA53311.1]
GT107+GT107 (1): LP111_13275 [UZA54129.1]
GT119 (2): LP111_08040 (RodA) [UZA53195.1]; LP111_12170 [UZA53925.1]
CE11 (1): LP111_11845 (LpxC) [UZA55729.1]
CBM50 (4): LP111_00080 [UZA54302.1]; LP111_01510 (LysM) [UZA54566.1]; LP111_10775 [UZA53677.1]; LP111_06795 [UZA55521.1]